Organism: Streptomyces candidus. Proteins placed by automatic annotation (unreviewed entries).

Member. Genes: HNQ79_002786 (A0A7X0HES8)
  a CDP-1,2-diacyl-sn-glycerol + 1D-myo-inositol 3-phosphate = a 1,2-diacyl-sn-glycero-3-phospho-(1D-myo-inositol-3-phosphate) + CMP + H(+) [RHEA:60504]
  1,2-di-(9Z-octadecenoyl)-sn-glycero-3-cytidine-5'-diphosphate + 1D-myo-inositol 3-phosphate = 1,2-di-(9Z-octadecenoyl)-sn-glycero-3-phospho-(1D-myo-inositol-3-phosphate) + CMP + H(+) [RHEA:61216]

Pathway: phosphatidylinositol phosphate biosynthesis (phospholipid metabolism) in Streptomyces candidus.
